Pyruvate metabolism in Thermosynechococcus elongatus BP 1
Subsystem of EMBL GEMs Thermosynechococcus elongatus BP 1, a genome-scale metabolic model of Thermosynechococcus elongatus BP 1. It holds 11 reactions and 9 genes.
The model file names no subsystems; reactions are grouped by the subsystem or pathway that their identifiers have in BiGG, VMH, KEGG or MetaCyc, so a group may be only a fragment of its pathway.

1. Acetate kinase, EC 2.7.2.15
   Acetate + ATP <-> Acetyl phosphate + ADP  (cytosol)
   Genes: NP_683130.1

2. Phosphotransacetylase, EC 2.3.1.8
   Acetyl-CoA + Phosphate <-> Acetyl phosphate + Coenzyme A  (cytosol)
   Genes: NP_682816.1

3. Acetyl-CoA synthetase, EC 6.2.1.1
   Acetate + ATP + Coenzyme A -> Acetyl-CoA + AMP + Diphosphate  (cytosol)
   Genes: NP_681677.1

4. Acetaldehyde dehydrogenase (acetylating), EC 1.2.1.10
   Acetaldehyde + Coenzyme A + Nicotinamide adenine dinucleotide <-> Acetyl-CoA + H+ + Nicotinamide adenine dinucleotide - reduced  (cytosol)
   Genes: NP_681018.1

5. Acetaldehyde dehydrogenase
   Acetyl-CoA + 2 H+ + 2 Nicotinamide adenine dinucleotide - reduced -> Coenzyme A + Ethanol + 2 Nicotinamide adenine dinucleotide  (cytosol)
   Genes: NP_681018.1

6. Alcohol dehydrogenase (ethanol), EC 1.1.1.71
   Ethanol + Nicotinamide adenine dinucleotide <-> Acetaldehyde + H+ + Nicotinamide adenine dinucleotide - reduced  (cytosol)
   Genes: NP_681018.1

7. Alcohol dehydrogenase  reverse rxn  acetaldehyde   ethanol, EC 1.1.1.71
   Acetaldehyde + H+ + Nicotinamide adenine dinucleotide - reduced -> Ethanol + Nicotinamide adenine dinucleotide  (cytosol)
   Genes: NP_681018.1

8. Succinyl-CoA:acetate CoA transferase, EC 2.8.3.18
   Acetate + Succinyl-CoA <-> Acetyl-CoA + Succinate  (cytosol)

9. D-lactate dehydrogenase, EC 1.1.1.28
   D-Lactate + Nicotinamide adenine dinucleotide <-> H+ + Nicotinamide adenine dinucleotide - reduced + Pyruvate  (cytosol)
   Genes: NP_681500.1

10. Pyruvate formate lyase, EC 2.3.1.54
   Coenzyme A + Pyruvate -> Acetyl-CoA + Formate  (cytosol)
   Genes: NP_681780.1 or (NP_681017.1 and NP_681780.1)

11. Pyruvate flavodoxin oxidoreductase, EC 1.2.7.-, 1.2.7.1
   Coenzyme A + H+ + Pyruvate + Flavodoxin (oxidized) - obsolete -> Acetyl-CoA + CO2 + Flavodoxin (reduced) - obsolete  (cytosol)
   Genes: NP_681893.1 and NP_682100.1

Genes: NP_681018.1, NP_683130.1, NP_681677.1, NP_681500.1, NP_681780.1, NP_681017.1, NP_681893.1, NP_682100.1, NP_682816.1